Organism: Eragrostis tef
Source: PlantRegMap (part 1 of 4)
Method: promoter motif matches that lie in conserved elements or pass the FunTFBS conservation filter

Targets with a functional binding site (FunTFBS) (497):
augustus_masked-scaffold10605-abinit-gene-0.7, augustus_masked-scaffold10898-abinit-gene-0.7, augustus_masked-scaffold1156-abinit-gene-2.11, augustus_masked-scaffold1236-abinit-gene-0.3, augustus_masked-scaffold1272-abinit-gene-0.3, augustus_masked-scaffold1281-abinit-gene-2.12, augustus_masked-scaffold12946-abinit-gene-0.5, augustus_masked-scaffold1302-abinit-gene-0.4, augustus_masked-scaffold1663-abinit-gene-0.0, augustus_masked-scaffold1740-abinit-gene-0.2, augustus_masked-scaffold1822-abinit-gene-1.1, augustus_masked-scaffold1866-abinit-gene-0.9, augustus_masked-scaffold1942-abinit-gene-0.1, augustus_masked-scaffold2124-abinit-gene-0.9, augustus_masked-scaffold225-abinit-gene-0.0, augustus_masked-scaffold2426-abinit-gene-1.1, augustus_masked-scaffold2551-abinit-gene-1.1, augustus_masked-scaffold2703-abinit-gene-1.3, augustus_masked-scaffold2782-abinit-gene-0.15, augustus_masked-scaffold2923-abinit-gene-2.4, augustus_masked-scaffold3116-abinit-gene-2.7, augustus_masked-scaffold3118-abinit-gene-0.0, augustus_masked-scaffold323-abinit-gene-0.3, augustus_masked-scaffold3685-abinit-gene-1.6, augustus_masked-scaffold3854-abinit-gene-0.1,
augustus_masked-scaffold4014-abinit-gene-0.0, augustus_masked-scaffold4023-abinit-gene-0.14, augustus_masked-scaffold405-abinit-gene-0.3, augustus_masked-scaffold4239-abinit-gene-0.5, augustus_masked-scaffold435-abinit-gene-1.12, augustus_masked-scaffold4452-abinit-gene-2.2, augustus_masked-scaffold4556-abinit-gene-0.4, augustus_masked-scaffold4671-abinit-gene-2.0, augustus_masked-scaffold546-abinit-gene-0.2, augustus_masked-scaffold5482-abinit-gene-1.0, augustus_masked-scaffold6007-abinit-gene-0.3, augustus_masked-scaffold6015-abinit-gene-0.4, augustus_masked-scaffold624-abinit-gene-0.4, augustus_masked-scaffold6535-abinit-gene-0.6, augustus_masked-scaffold6734-abinit-gene-0.0, augustus_masked-scaffold7208-abinit-gene-0.9, augustus_masked-scaffold756-abinit-gene-1.7, augustus_masked-scaffold7631-abinit-gene-1.2, augustus_masked-scaffold8087-abinit-gene-0.1, augustus_masked-scaffold8520-abinit-gene-1.0, augustus_masked-scaffold958-abinit-gene-0.5, augustus_masked-scaffold9978-abinit-gene-0.9, maker-scaffold10161-augustus-gene-0.32, maker-scaffold10177-snap-gene-0.23, maker-scaffold10187-augustus-gene-0.38,
maker-scaffold10208-augustus-gene-0.39, maker-scaffold10273-augustus-gene-0.24, maker-scaffold10318-augustus-gene-0.21, maker-scaffold10320-snap-gene-0.13, maker-scaffold10387-snap-gene-0.14, maker-scaffold10453-augustus-gene-0.43, maker-scaffold10630-augustus-gene-0.36, maker-scaffold1065-augustus-gene-0.37, maker-scaffold1068-snap-gene-1.33, maker-scaffold1071-augustus-gene-1.18, maker-scaffold10768-snap-gene-0.19, maker-scaffold1083-snap-gene-2.31, maker-scaffold10869-augustus-gene-0.28, maker-scaffold1109-augustus-gene-1.43, maker-scaffold1113-snap-gene-0.34, maker-scaffold1116-augustus-gene-0.39, maker-scaffold1116-augustus-gene-0.41, maker-scaffold11270-augustus-gene-0.32, maker-scaffold11304-snap-gene-0.9, maker-scaffold11367-snap-gene-0.51, maker-scaffold1146-snap-gene-0.35, maker-scaffold11484-snap-gene-0.7, maker-scaffold115-snap-gene-2.40, maker-scaffold1155-augustus-gene-1.32, maker-scaffold11639-augustus-gene-0.46,
maker-scaffold11836-augustus-gene-0.37, maker-scaffold119-augustus-gene-2.35, maker-scaffold1201-augustus-gene-1.28, maker-scaffold12020-augustus-gene-0.5, maker-scaffold1224-snap-gene-0.26, maker-scaffold12244-snap-gene-0.15, maker-scaffold1225-augustus-gene-0.23, maker-scaffold12329-snap-gene-0.30, maker-scaffold1244-augustus-gene-0.10, maker-scaffold1256-augustus-gene-1.45, maker-scaffold1256-augustus-gene-1.46, maker-scaffold1261-snap-gene-0.31, maker-scaffold1280-snap-gene-1.40, maker-scaffold1281-snap-gene-1.60, maker-scaffold1292-snap-gene-0.33, maker-scaffold1297-augustus-gene-0.43, maker-scaffold1300-augustus-gene-0.37, maker-scaffold1309-augustus-gene-2.40, maker-scaffold131-snap-gene-0.30, maker-scaffold1322-augustus-gene-0.43, maker-scaffold1325-augustus-gene-2.6, maker-scaffold1327-snap-gene-4.56, maker-scaffold1336-augustus-gene-0.39, maker-scaffold1362-augustus-gene-1.34, maker-scaffold1373-snap-gene-0.22,
maker-scaffold1376-augustus-gene-1.33, maker-scaffold139-snap-gene-0.19, maker-scaffold1433-augustus-gene-1.43, maker-scaffold1502-augustus-gene-0.23, maker-scaffold1505-augustus-gene-0.11, maker-scaffold1514-augustus-gene-0.33, maker-scaffold15654-snap-gene-0.4, maker-scaffold15718-snap-gene-0.6, maker-scaffold1582-augustus-gene-0.13, maker-scaffold1596-augustus-gene-2.30, maker-scaffold1596-augustus-gene-2.35, maker-scaffold16029-snap-gene-0.20, maker-scaffold16056-augustus-gene-0.13, maker-scaffold1611-snap-gene-0.34, maker-scaffold1614-augustus-gene-1.34, maker-scaffold1617-snap-gene-1.6, maker-scaffold1669-snap-gene-1.26, maker-scaffold1700-snap-gene-0.34, maker-scaffold171-snap-gene-1.61, maker-scaffold1726-augustus-gene-0.24, maker-scaffold1728-snap-gene-1.35, maker-scaffold17432-augustus-gene-0.16, maker-scaffold18010-augustus-gene-0.4, maker-scaffold18010-snap-gene-0.5, maker-scaffold1802-augustus-gene-0.35,
maker-scaffold1822-augustus-gene-0.26, maker-scaffold1822-augustus-gene-1.45, maker-scaffold1824-snap-gene-0.59, maker-scaffold1849-snap-gene-1.52, maker-scaffold1850-augustus-gene-2.22, maker-scaffold1865-snap-gene-0.37, maker-scaffold1875-snap-gene-0.43, maker-scaffold1906-augustus-gene-1.39, maker-scaffold1930-snap-gene-0.18, maker-scaffold1931-snap-gene-0.42, maker-scaffold194-augustus-gene-0.37, maker-scaffold1940-augustus-gene-1.16, maker-scaffold1972-snap-gene-0.39, maker-scaffold1979-augustus-gene-1.23, maker-scaffold1994-augustus-gene-0.33, maker-scaffold2005-snap-gene-0.16, maker-scaffold2018-snap-gene-1.49, maker-scaffold2019-augustus-gene-1.16, maker-scaffold2025-snap-gene-1.55, maker-scaffold2026-augustus-gene-1.26, maker-scaffold2042-snap-gene-3.45, maker-scaffold2074-snap-gene-2.52, maker-scaffold2085-augustus-gene-0.24, maker-scaffold2085-snap-gene-1.39, maker-scaffold2112-snap-gene-2.34,
maker-scaffold2138-snap-gene-1.32, maker-scaffold2145-snap-gene-0.21, maker-scaffold2152-snap-gene-0.30, maker-scaffold2154-snap-gene-1.26, maker-scaffold2156-snap-gene-1.46, maker-scaffold2165-snap-gene-1.39, maker-scaffold2175-augustus-gene-0.36, maker-scaffold2192-augustus-gene-2.20, maker-scaffold2204-snap-gene-0.39, maker-scaffold2205-snap-gene-2.11, maker-scaffold2223-snap-gene-0.21, maker-scaffold2224-augustus-gene-0.33, maker-scaffold2267-augustus-gene-1.23, maker-scaffold2296-snap-gene-0.44, maker-scaffold2301-snap-gene-2.53, maker-scaffold2307-snap-gene-1.50, maker-scaffold231-augustus-gene-2.40, maker-scaffold2336-augustus-gene-0.21, maker-scaffold2344-augustus-gene-0.20, maker-scaffold236-augustus-gene-0.11, maker-scaffold2368-snap-gene-0.43, maker-scaffold2368-snap-gene-1.50, maker-scaffold2408-snap-gene-0.34, maker-scaffold245-snap-gene-0.22, maker-scaffold2462-augustus-gene-1.41,
maker-scaffold2485-augustus-gene-0.38, maker-scaffold2491-augustus-gene-0.33, maker-scaffold2504-snap-gene-1.23, maker-scaffold2528-snap-gene-1.51, maker-scaffold2546-augustus-gene-0.22, maker-scaffold2571-augustus-gene-0.31, maker-scaffold2583-augustus-gene-1.20, maker-scaffold2583-snap-gene-0.30, maker-scaffold269-augustus-gene-0.41, maker-scaffold269-snap-gene-2.91, maker-scaffold2703-augustus-gene-1.46, maker-scaffold2717-snap-gene-0.54, maker-scaffold2735-augustus-gene-0.26, maker-scaffold2754-augustus-gene-0.39, maker-scaffold2776-snap-gene-1.20, maker-scaffold2779-snap-gene-1.70, maker-scaffold2782-augustus-gene-2.28, maker-scaffold2790-augustus-gene-1.33, maker-scaffold2790-snap-gene-1.40, maker-scaffold2822-snap-gene-0.35, maker-scaffold2834-augustus-gene-0.27, maker-scaffold2840-augustus-gene-1.41, maker-scaffold2840-snap-gene-0.39, maker-scaffold2863-snap-gene-0.44, maker-scaffold2913-augustus-gene-4.34,
maker-scaffold293-augustus-gene-0.50, maker-scaffold2932-augustus-gene-0.35, maker-scaffold2938-snap-gene-2.18, maker-scaffold3050-augustus-gene-0.28, maker-scaffold3061-augustus-gene-0.28, maker-scaffold3078-snap-gene-0.22, maker-scaffold3091-augustus-gene-2.29, maker-scaffold3096-augustus-gene-1.50, maker-scaffold3096-augustus-gene-1.59, maker-scaffold3116-augustus-gene-0.30, maker-scaffold3116-augustus-gene-2.38, maker-scaffold3167-snap-gene-1.59, maker-scaffold3167-snap-gene-1.66, maker-scaffold3178-augustus-gene-0.20, maker-scaffold3190-augustus-gene-0.24, maker-scaffold3195-snap-gene-0.9, maker-scaffold3207-snap-gene-0.28, maker-scaffold324-augustus-gene-1.29, maker-scaffold3250-snap-gene-0.36, maker-scaffold3255-augustus-gene-0.41, maker-scaffold3287-snap-gene-1.18, maker-scaffold3294-augustus-gene-0.28, maker-scaffold3328-augustus-gene-0.23, maker-scaffold3333-snap-gene-1.39, maker-scaffold3346-augustus-gene-0.19,
maker-scaffold3346-snap-gene-0.28, maker-scaffold3373-snap-gene-0.51, maker-scaffold34-augustus-gene-0.20, maker-scaffold3419-augustus-gene-1.23, maker-scaffold3419-snap-gene-0.45, maker-scaffold3522-augustus-gene-1.54, maker-scaffold356-augustus-gene-1.33, maker-scaffold3571-snap-gene-1.42, maker-scaffold3641-augustus-gene-0.22, maker-scaffold3646-snap-gene-0.25, maker-scaffold3685-snap-gene-1.61, maker-scaffold3688-snap-gene-1.34, maker-scaffold3701-augustus-gene-0.37, maker-scaffold3705-snap-gene-2.45, maker-scaffold3711-snap-gene-1.14, maker-scaffold3712-snap-gene-1.32, maker-scaffold3754-augustus-gene-0.41, maker-scaffold376-augustus-gene-1.30, maker-scaffold3763-augustus-gene-0.21, maker-scaffold3763-snap-gene-1.47, maker-scaffold38-snap-gene-0.30, maker-scaffold3851-augustus-gene-1.48, maker-scaffold3853-augustus-gene-0.25, maker-scaffold3889-augustus-gene-1.18, maker-scaffold389-augustus-gene-0.43,
maker-scaffold3946-snap-gene-0.14, maker-scaffold396-augustus-gene-2.19, maker-scaffold396-snap-gene-0.39, maker-scaffold4011-snap-gene-1.46, maker-scaffold404-snap-gene-0.51, maker-scaffold4053-augustus-gene-0.39, maker-scaffold4083-snap-gene-0.26, maker-scaffold4121-augustus-gene-0.22, maker-scaffold4190-augustus-gene-0.24, maker-scaffold4193-snap-gene-0.4, maker-scaffold4318-augustus-gene-0.26, maker-scaffold4318-augustus-gene-0.30, maker-scaffold4342-snap-gene-1.31, maker-scaffold435-snap-gene-1.50, maker-scaffold4380-snap-gene-2.33, maker-scaffold4431-snap-gene-1.44, maker-scaffold4451-snap-gene-2.65, maker-scaffold4451-snap-gene-2.70, maker-scaffold4484-snap-gene-0.36, maker-scaffold4519-augustus-gene-0.31, maker-scaffold4557-augustus-gene-1.30, maker-scaffold457-snap-gene-0.34, maker-scaffold4571-augustus-gene-0.20, maker-scaffold4585-augustus-gene-2.15, maker-scaffold4589-augustus-gene-1.26,
maker-scaffold4599-snap-gene-1.47, maker-scaffold4604-augustus-gene-1.25, maker-scaffold461-snap-gene-1.39, maker-scaffold4627-augustus-gene-0.28, maker-scaffold466-augustus-gene-1.31, maker-scaffold4662-snap-gene-1.42, maker-scaffold4663-snap-gene-1.17, maker-scaffold467-snap-gene-0.46, maker-scaffold4725-snap-gene-1.54, maker-scaffold48-augustus-gene-4.18, maker-scaffold4829-augustus-gene-0.47, maker-scaffold4866-snap-gene-1.3, maker-scaffold4888-snap-gene-0.32, maker-scaffold4918-augustus-gene-1.30, maker-scaffold4924-augustus-gene-0.32, maker-scaffold4926-snap-gene-0.32, maker-scaffold4931-augustus-gene-1.10, maker-scaffold4959-snap-gene-1.39, maker-scaffold5006-snap-gene-0.23, maker-scaffold5012-snap-gene-0.16, maker-scaffold5020-snap-gene-1.32, maker-scaffold5067-snap-gene-1.16, maker-scaffold5080-snap-gene-0.34, maker-scaffold5081-augustus-gene-0.35, maker-scaffold509-snap-gene-1.33,
maker-scaffold510-snap-gene-0.20, maker-scaffold5125-augustus-gene-0.23, maker-scaffold5125-augustus-gene-0.24, maker-scaffold5125-snap-gene-0.25, maker-scaffold5151-augustus-gene-0.25, maker-scaffold5165-augustus-gene-0.19, maker-scaffold5193-snap-gene-0.45, maker-scaffold5242-snap-gene-0.29, maker-scaffold5257-augustus-gene-0.26, maker-scaffold5290-snap-gene-0.33, maker-scaffold5295-snap-gene-0.13, maker-scaffold5297-augustus-gene-0.39, maker-scaffold5358-augustus-gene-0.25, maker-scaffold5368-snap-gene-1.36, maker-scaffold5436-augustus-gene-0.31, maker-scaffold5436-snap-gene-0.39, maker-scaffold5477-augustus-gene-1.5, maker-scaffold5482-snap-gene-1.63, maker-scaffold5490-augustus-gene-0.33, maker-scaffold5494-snap-gene-0.35, maker-scaffold5498-augustus-gene-1.30, maker-scaffold5513-snap-gene-0.26, maker-scaffold5524-augustus-gene-1.55, maker-scaffold5524-snap-gene-1.60, maker-scaffold553-augustus-gene-2.42,
maker-scaffold5550-snap-gene-1.41, maker-scaffold556-snap-gene-1.30, maker-scaffold5565-augustus-gene-1.14, maker-scaffold5572-augustus-gene-0.29, maker-scaffold5600-augustus-gene-0.37, maker-scaffold5643-augustus-gene-1.31, maker-scaffold5674-augustus-gene-0.29, maker-scaffold5712-snap-gene-0.34, maker-scaffold5744-snap-gene-1.14, maker-scaffold5761-augustus-gene-1.15, maker-scaffold5780-snap-gene-1.74, maker-scaffold5820-snap-gene-0.34, maker-scaffold5854-augustus-gene-0.36, maker-scaffold5889-augustus-gene-0.28, maker-scaffold5897-augustus-gene-0.30, maker-scaffold59-augustus-gene-0.19, maker-scaffold5913-augustus-gene-1.40, maker-scaffold6040-snap-gene-1.43, maker-scaffold6059-augustus-gene-0.17, maker-scaffold6062-snap-gene-0.31, maker-scaffold6072-snap-gene-0.31, maker-scaffold6079-augustus-gene-0.19, maker-scaffold6101-augustus-gene-1.27, maker-scaffold6101-snap-gene-0.22, maker-scaffold6153-augustus-gene-0.38,
maker-scaffold6167-snap-gene-0.46, maker-scaffold6207-augustus-gene-0.29, maker-scaffold6260-snap-gene-0.11, maker-scaffold6284-augustus-gene-0.32, maker-scaffold629-snap-gene-3.30, maker-scaffold630-snap-gene-2.46, maker-scaffold637-augustus-gene-0.31, maker-scaffold6395-augustus-gene-0.4, maker-scaffold6397-snap-gene-0.13, maker-scaffold640-snap-gene-0.29, maker-scaffold6412-augustus-gene-0.23, maker-scaffold6445-augustus-gene-0.33, maker-scaffold6472-augustus-gene-0.26, maker-scaffold6472-snap-gene-0.37, maker-scaffold6517-augustus-gene-1.17, maker-scaffold653-augustus-gene-1.13, maker-scaffold654-snap-gene-0.38, maker-scaffold6561-snap-gene-0.25, maker-scaffold6599-augustus-gene-0.15, maker-scaffold6624-augustus-gene-0.18, maker-scaffold6628-snap-gene-0.16, maker-scaffold664-augustus-gene-0.25, maker-scaffold6774-augustus-gene-1.30, maker-scaffold6799-snap-gene-0.33, maker-scaffold6969-snap-gene-1.38,
maker-scaffold7054-snap-gene-0.7, maker-scaffold7069-augustus-gene-1.40, maker-scaffold7082-augustus-gene-0.13, maker-scaffold7097-augustus-gene-0.11, maker-scaffold7116-augustus-gene-0.22, maker-scaffold7145-snap-gene-0.50, maker-scaffold7156-augustus-gene-0.44, maker-scaffold7178-snap-gene-0.22, maker-scaffold7208-snap-gene-0.34, maker-scaffold7284-augustus-gene-1.23, maker-scaffold73-snap-gene-0.45, maker-scaffold738-snap-gene-2.54, maker-scaffold750-augustus-gene-1.36, maker-scaffold756-augustus-gene-0.34, maker-scaffold7595-snap-gene-0.26, maker-scaffold7649-snap-gene-0.42, maker-scaffold7689-augustus-gene-0.49, maker-scaffold7707-augustus-gene-1.32, maker-scaffold7796-augustus-gene-0.9, maker-scaffold781-augustus-gene-4.37, maker-scaffold7922-augustus-gene-0.36, maker-scaffold7931-snap-gene-1.47, maker-scaffold7971-augustus-gene-0.18, maker-scaffold8012-augustus-gene-1.42, maker-scaffold8012-snap-gene-1.45,
maker-scaffold822-snap-gene-0.34, maker-scaffold8228-augustus-gene-0.33, maker-scaffold8307-augustus-gene-0.25, maker-scaffold832-snap-gene-1.23, maker-scaffold8330-augustus-gene-0.6, maker-scaffold8349-augustus-gene-0.20, maker-scaffold8370-snap-gene-0.9, maker-scaffold84-augustus-gene-1.13, maker-scaffold84-snap-gene-1.16, maker-scaffold8448-snap-gene-0.9, maker-scaffold8462-augustus-gene-0.28, maker-scaffold8623-augustus-gene-0.53, maker-scaffold8745-augustus-gene-0.24, maker-scaffold8765-augustus-gene-0.24, maker-scaffold8866-snap-gene-0.28, maker-scaffold8886-snap-gene-0.25, maker-scaffold8934-snap-gene-1.38, maker-scaffold8991-augustus-gene-0.29, maker-scaffold9005-snap-gene-0.33, maker-scaffold9042-augustus-gene-0.36, maker-scaffold9047-augustus-gene-0.11, maker-scaffold9110-augustus-gene-0.26, maker-scaffold9237-augustus-gene-0.32, maker-scaffold9276-snap-gene-0.36, maker-scaffold931-augustus-gene-1.22,
maker-scaffold931-augustus-gene-1.23, maker-scaffold9310-snap-gene-0.29, maker-scaffold933-augustus-gene-1.31, maker-scaffold9437-augustus-gene-0.19, maker-scaffold9442-augustus-gene-0.39, maker-scaffold9444-snap-gene-0.29, maker-scaffold9653-augustus-gene-0.13, maker-scaffold97-augustus-gene-0.18, maker-scaffold9896-augustus-gene-1.40, maker-scaffold9970-snap-gene-0.31, maker-scaffold9972-snap-gene-0.50, maker-scaffold9978-augustus-gene-0.41, maker-scaffold9978-augustus-gene-0.47, snap_masked-scaffold11497-abinit-gene-0.8, snap_masked-scaffold1170-abinit-gene-2.15, snap_masked-scaffold1182-abinit-gene-0.22, snap_masked-scaffold12157-abinit-gene-0.9, snap_masked-scaffold150-abinit-gene-0.19, snap_masked-scaffold17886-abinit-gene-0.4, snap_masked-scaffold1905-abinit-gene-0.25, snap_masked-scaffold1906-abinit-gene-3.13, snap_masked-scaffold1911-abinit-gene-0.14, snap_masked-scaffold1911-abinit-gene-0.26, snap_masked-scaffold2053-abinit-gene-0.23, snap_masked-scaffold209-abinit-gene-0.18,
snap_masked-scaffold2199-abinit-gene-1.24, snap_masked-scaffold226-abinit-gene-0.18, snap_masked-scaffold2738-abinit-gene-0.26, snap_masked-scaffold2828-abinit-gene-0.27, snap_masked-scaffold2894-abinit-gene-0.15, snap_masked-scaffold2894-abinit-gene-0.16, snap_masked-scaffold2923-abinit-gene-1.26, snap_masked-scaffold3048-abinit-gene-0.11, snap_masked-scaffold3081-abinit-gene-0.15, snap_masked-scaffold3180-abinit-gene-1.21, snap_masked-scaffold320-abinit-gene-1.5, snap_masked-scaffold3206-abinit-gene-1.15, snap_masked-scaffold330-abinit-gene-0.14, snap_masked-scaffold3399-abinit-gene-0.6, snap_masked-scaffold3453-abinit-gene-0.27, snap_masked-scaffold3634-abinit-gene-0.31, snap_masked-scaffold3706-abinit-gene-0.25, snap_masked-scaffold3711-abinit-gene-0.17, snap_masked-scaffold3715-abinit-gene-0.18, snap_masked-scaffold3738-abinit-gene-0.15, snap_masked-scaffold3856-abinit-gene-0.19, snap_masked-scaffold3971-abinit-gene-0.41, snap_masked-scaffold4837-abinit-gene-0.5, snap_masked-scaffold4918-abinit-gene-0.16, snap_masked-scaffold4944-abinit-gene-1.21,
snap_masked-scaffold4977-abinit-gene-0.29, snap_masked-scaffold5020-abinit-gene-0.21, snap_masked-scaffold5297-abinit-gene-0.26, snap_masked-scaffold5298-abinit-gene-0.14, snap_masked-scaffold55-abinit-gene-1.21, snap_masked-scaffold5811-abinit-gene-0.7, snap_masked-scaffold585-abinit-gene-0.18, snap_masked-scaffold5865-abinit-gene-0.19, snap_masked-scaffold5931-abinit-gene-0.15, snap_masked-scaffold620-abinit-gene-0.10, snap_masked-scaffold660-abinit-gene-0.10, snap_masked-scaffold6816-abinit-gene-0.16, snap_masked-scaffold7013-abinit-gene-0.14, snap_masked-scaffold7119-abinit-gene-0.8, snap_masked-scaffold738-abinit-gene-2.19, snap_masked-scaffold740-abinit-gene-0.13, snap_masked-scaffold7591-abinit-gene-1.18, snap_masked-scaffold8133-abinit-gene-0.13, snap_masked-scaffold83-abinit-gene-0.23, snap_masked-scaffold8772-abinit-gene-0.15, snap_masked-scaffold883-abinit-gene-1.31, snap_masked-scaffold925-abinit-gene-1.32

Targets with a motif in a conserved element (2209):
maker-scaffold8094-augustus-gene-0.15, maker-scaffold1300-augustus-gene-0.33, maker-scaffold105-augustus-gene-5.62, maker-scaffold1909-snap-gene-0.25, maker-scaffold3665-snap-gene-0.28, maker-scaffold138-augustus-gene-0.45, snap_masked-scaffold7842-abinit-gene-1.20, augustus_masked-scaffold5387-abinit-gene-0.2, maker-scaffold5435-snap-gene-1.20, snap_masked-scaffold9522-abinit-gene-0.3, maker-scaffold5913-augustus-gene-2.38, augustus_masked-scaffold2848-abinit-gene-0.2, maker-scaffold5041-snap-gene-1.55, maker-scaffold8549-augustus-gene-0.34, maker-scaffold1073-snap-gene-2.26, augustus_masked-scaffold3727-abinit-gene-1.5, maker-scaffold6441-snap-gene-0.25, maker-scaffold6041-augustus-gene-0.16, maker-scaffold3764-snap-gene-1.22, maker-scaffold7686-augustus-gene-1.45, maker-scaffold552-augustus-gene-0.38, maker-scaffold991-snap-gene-1.29, augustus_masked-scaffold3560-abinit-gene-2.0, maker-scaffold3306-augustus-gene-0.36, maker-scaffold839-augustus-gene-1.33,
maker-scaffold1279-augustus-gene-1.40, snap_masked-scaffold7794-abinit-gene-0.16, snap_masked-scaffold2428-abinit-gene-1.16, maker-scaffold10508-snap-gene-0.30, augustus_masked-scaffold10402-abinit-gene-0.1, augustus_masked-scaffold58-abinit-gene-0.8, snap_masked-scaffold5600-abinit-gene-1.27, maker-scaffold1575-augustus-gene-0.22, maker-scaffold2540-augustus-gene-0.39, maker-scaffold6707-augustus-gene-0.21, augustus_masked-scaffold1587-abinit-gene-0.7, maker-scaffold127-augustus-gene-0.18, maker-scaffold9784-augustus-gene-0.9, maker-scaffold3851-augustus-gene-1.47, maker-scaffold5864-snap-gene-0.20, maker-scaffold55-augustus-gene-1.35, maker-scaffold3541-snap-gene-1.59, maker-scaffold1386-snap-gene-0.21, maker-scaffold1369-snap-gene-0.13, maker-scaffold3732-augustus-gene-0.23, maker-scaffold2227-augustus-gene-1.42, maker-scaffold2897-snap-gene-2.11, maker-scaffold6517-augustus-gene-1.15, augustus_masked-scaffold411-abinit-gene-0.4, maker-scaffold954-augustus-gene-0.43,
maker-scaffold7357-augustus-gene-0.21, maker-scaffold848-augustus-gene-0.30, snap_masked-scaffold1934-abinit-gene-1.21, maker-scaffold1827-snap-gene-0.27, maker-scaffold1577-augustus-gene-1.34, maker-scaffold442-snap-gene-0.51, maker-scaffold10080-snap-gene-0.50, maker-scaffold7963-snap-gene-0.38, maker-scaffold7119-augustus-gene-0.20, maker-scaffold15414-snap-gene-0.10, augustus_masked-scaffold3829-abinit-gene-0.3, maker-scaffold3193-snap-gene-0.29, maker-scaffold253-augustus-gene-0.12, maker-scaffold2033-snap-gene-0.49, maker-scaffold11270-augustus-gene-0.33, maker-scaffold10896-augustus-gene-0.31, augustus_masked-scaffold287-abinit-gene-0.6, maker-scaffold509-snap-gene-0.39, maker-scaffold3727-augustus-gene-0.38, maker-scaffold6482-snap-gene-0.10, maker-scaffold2536-augustus-gene-1.16, maker-scaffold9223-augustus-gene-0.21, maker-scaffold3114-snap-gene-0.32, maker-scaffold11270-snap-gene-0.38, maker-scaffold2281-augustus-gene-0.33,
maker-scaffold137-augustus-gene-0.27, maker-scaffold2696-snap-gene-0.29, maker-scaffold4052-snap-gene-0.31, snap_masked-scaffold11014-abinit-gene-0.5, maker-scaffold4205-snap-gene-0.38, maker-scaffold12917-snap-gene-0.19, maker-scaffold4798-snap-gene-1.39, augustus_masked-scaffold2236-abinit-gene-1.15, augustus_masked-scaffold13567-abinit-gene-0.0, maker-scaffold1137-snap-gene-1.34, maker-scaffold2025-snap-gene-0.32, maker-scaffold5345-augustus-gene-0.32, maker-scaffold1313-augustus-gene-1.31, maker-scaffold159-snap-gene-1.65, maker-scaffold2113-augustus-gene-0.26, maker-scaffold3443-snap-gene-0.30, maker-scaffold27-snap-gene-0.29, maker-scaffold2318-augustus-gene-1.38, snap_masked-scaffold99-abinit-gene-0.25, augustus_masked-scaffold366-abinit-gene-0.6, maker-scaffold3285-snap-gene-0.35, snap_masked-scaffold3070-abinit-gene-0.11, snap_masked-scaffold4910-abinit-gene-1.19, maker-scaffold3050-snap-gene-0.36, snap_masked-scaffold2018-abinit-gene-0.14,
maker-scaffold1405-augustus-gene-1.53, maker-scaffold696-augustus-gene-0.27, snap_masked-scaffold10721-abinit-gene-0.12, maker-scaffold6004-snap-gene-1.58, snap_masked-scaffold1577-abinit-gene-1.15, maker-scaffold739-snap-gene-0.29, maker-scaffold14489-snap-gene-0.28, maker-scaffold4382-snap-gene-0.41, maker-scaffold7505-augustus-gene-0.36, maker-scaffold4585-augustus-gene-2.21, maker-scaffold1575-snap-gene-0.25, snap_masked-scaffold1297-abinit-gene-1.27, maker-scaffold5534-augustus-gene-0.33, maker-scaffold2981-snap-gene-0.46, maker-scaffold5062-snap-gene-1.28, augustus_masked-scaffold4037-abinit-gene-1.9, maker-scaffold7591-augustus-gene-0.33, maker-scaffold105-augustus-gene-4.51, snap_masked-scaffold1636-abinit-gene-2.27, maker-scaffold7419-augustus-gene-0.26, maker-scaffold3801-augustus-gene-0.11, maker-scaffold284-augustus-gene-0.28, maker-scaffold830-augustus-gene-1.9, maker-scaffold5880-augustus-gene-0.16, maker-scaffold7258-snap-gene-0.30,
maker-scaffold4845-augustus-gene-0.15, snap_masked-scaffold7047-abinit-gene-0.12, maker-scaffold4585-snap-gene-0.39, maker-scaffold8891-snap-gene-1.32, maker-scaffold1028-augustus-gene-0.38, maker-scaffold1992-augustus-gene-0.24, maker-scaffold453-augustus-gene-2.24, augustus_masked-scaffold2944-abinit-gene-0.5, augustus_masked-scaffold804-abinit-gene-0.4, maker-scaffold8756-augustus-gene-0.14, maker-scaffold5995-snap-gene-1.44, maker-scaffold7178-augustus-gene-0.16, maker-scaffold2-snap-gene-1.29, maker-scaffold16850-augustus-gene-0.21, maker-scaffold8589-snap-gene-0.22, maker-scaffold116-snap-gene-0.44, maker-scaffold8157-augustus-gene-0.17, maker-scaffold9292-snap-gene-0.13, maker-scaffold7420-snap-gene-0.31, maker-scaffold90-snap-gene-1.61, augustus_masked-scaffold2525-abinit-gene-0.10, snap_masked-scaffold2369-abinit-gene-0.25, maker-scaffold5753-snap-gene-1.44, maker-scaffold4369-augustus-gene-1.21, maker-scaffold4451-augustus-gene-0.18,
maker-scaffold2738-augustus-gene-0.38, maker-scaffold404-augustus-gene-5.40, maker-scaffold2098-snap-gene-0.29, maker-scaffold1044-augustus-gene-0.32, maker-scaffold1493-augustus-gene-1.29, snap_masked-scaffold2530-abinit-gene-0.20, maker-scaffold7591-snap-gene-1.53, snap_masked-scaffold3334-abinit-gene-0.12, maker-scaffold6048-augustus-gene-1.36, maker-scaffold1098-augustus-gene-2.45, maker-scaffold169-augustus-gene-0.31, maker-scaffold3460-augustus-gene-3.8, snap_masked-scaffold9863-abinit-gene-0.11, maker-scaffold2462-augustus-gene-0.26, maker-scaffold2705-snap-gene-1.33, maker-scaffold2236-snap-gene-0.37, maker-scaffold10929-augustus-gene-0.18, snap_masked-scaffold4959-abinit-gene-2.33, maker-scaffold1889-augustus-gene-2.18, maker-scaffold5926-augustus-gene-1.43, snap_masked-scaffold744-abinit-gene-0.9, maker-scaffold4165-snap-gene-1.22, maker-scaffold3395-augustus-gene-1.18, maker-scaffold10948-augustus-gene-0.25, augustus_masked-scaffold603-abinit-gene-1.5

Regulon: maker-scaffold7926-augustus-gene-0.14 targets
